Organism: Balaenoptera acutorostrata. Proteins placed by automatic annotation (unreviewed entries).

Sub-pathway: phosphatidylcholine from phosphocholine
Step 1 of 2: choline-phosphate cytidylyltransferase (EC 2.7.7.15). Genes: PCYT1A (A0A383Z9D6)
  phosphocholine + CTP + H(+) = CDP-choline + diphosphate [RHEA:18997]

Not placed at a step:
Member: phosphatidylethanolamine N-methyltransferase (EC 2.1.1.17); phosphatidyl-N-methylethanolamine N-methyltransferase (EC 2.1.1.71). Genes: PEMT (A0A383ZGL7)
  a 1,2-diacyl-sn-glycero-3-phosphoethanolamine + S-adenosyl-L-methionine = a 1,2-diacyl-sn-glycero-3-phospho-N-methylethanolamine + S-adenosyl-L-homocysteine + H(+) [RHEA:11164]
  a 1,2-diacyl-sn-glycero-3-phospho-N,N-dimethylethanolamine + S-adenosyl-L-methionine = a 1,2-diacyl-sn-glycero-3-phosphocholine + S-adenosyl-L-homocysteine + H(+) [RHEA:32739]
  a 1,2-diacyl-sn-glycero-3-phospho-N-methylethanolamine + S-adenosyl-L-methionine = a 1,2-diacyl-sn-glycero-3-phospho-N,N-dimethylethanolamine + S-adenosyl-L-homocysteine + H(+) [RHEA:32735]
  1,2-di-(9Z,12Z-octadecadienoyl)-sn-glycero-3-phosphoethanolamine + S-adenosyl-L-methionine = 1,2-di-(9Z,12Z-octadecadienoyl)-sn-glycero-3-phospho-N-methylethanolamine + S-adenosyl-L-homocysteine + H(+) [RHEA:70739]
  1-hexadecanoyl-2-(4Z,7Z,10Z,13Z,16Z,19Z-docosahexaenoyl)-sn-glycero-3-phosphoethanolamine + S-adenosyl-L-methionine = 1-hexadecanoyl-2-(4Z,7Z,10Z,13Z,16Z,19Z-docosahexaenoyl)-sn-glycero-3-phospho-N-methylethanolamine + S-adenosyl-L-homocysteine + H(+) [RHEA:70763]
  1,2-di-(9Z,12Z-octadecadienoyl)-sn-glycero-3-phospho-N-methylethanolamine + S-adenosyl-L-methionine = 1,2-di-(9Z,12Z-octadecadienoyl)-sn-glycero-3-phospho-N,N-dimethylethanolamine + S-adenosyl-L-homocysteine + H(+) [RHEA:70743]
  1,2-di-(9Z-octadecenoyl)-sn-glycero-3-phosphoethanolamine + S-adenosyl-L-methionine = 1,2-di-(9Z-octadecenoyl)-sn-glycero-3-phospho-N-methylethanolamine + S-adenosyl-L-homocysteine + H(+) [RHEA:70619]
  1-hexadecanoyl-2-(4Z,7Z,10Z,13Z,16Z,19Z-docosahexaenoyl)-sn-glycero-3-phospho-N-methylethanolamine + S-adenosyl-L-methionine = 1-hexadecanoyl-2-(4Z,7Z,10Z,13Z,16Z,19Z-docosahexaenoyl)-sn-glycero-3-phospho-N,N-dimethylethanolamine + S-adenosyl-L-homocysteine + H(+) [RHEA:70767]
  1,2-di-(9Z-octadecenoyl)-sn-glycero-3-phospho-N-methylethanolamine + S-adenosyl-L-methionine = 1,2-di-(9Z-octadecenoyl)-sn-glycero-3-phospho-N,N-dimethylethanolamine + S-adenosyl-L-homocysteine + H(+) [RHEA:46112]
  1,2-di-(9Z,12Z,15Z-octadecatrienoyl)-sn-glycero-3-phospho-N-methylethanolamine + S-adenosyl-L-methionine = 1,2-di-(9Z,12Z,15Z-octadecatrienoyl)-sn-glycero-3-phospho-N,N-dimethylethanolamine + S-adenosyl-L-homocysteine + H(+) [RHEA:70755]
  1,2-di-(9Z-octadecenoyl)-sn-glycero-3-phospho-N,N-dimethylethanolamine + S-adenosyl-L-methionine = 1,2-di-(9Z-octadecenoyl)-sn-glycero-3-phosphocholine + S-adenosyl-L-homocysteine + H(+) [RHEA:70623]
  1,2-di-(9Z,12Z,15Z-octadecatrienoyl)-sn-glycero-3-phospho-N,N-dimethylethanolamine + S-adenosyl-L-methionine = 1,2-di-(9Z,12Z,15Z-octadecatrienoyl)-sn-glycero-3-phosphocholine + S-adenosyl-L-homocysteine + H(+) [RHEA:70759]
  1-hexadecanoyl-2-(4Z,7Z,10Z,13Z,16Z,19Z-docosahexaenoyl)-sn-glycero-3-phospho-N,N-dimethylethanolamine + S-adenosyl-L-methionine = 1-hexadecanoyl-2-(4Z,7Z,10Z,13Z,16Z,19Z-docosahexaenoyl)-sn-glycero-3-phosphocholine + S-adenosyl-L-homocysteine + H(+) [RHEA:70771]
  1,2-di-(9Z,12Z-octadecadienoyl)-sn-glycero-3-phospho-N,N-dimethylethanolamine + S-adenosyl-L-methionine = 1,2-di-(9Z,12Z-octadecadienoyl)-sn-glycero-3-phosphocholine + S-adenosyl-L-homocysteine + H(+) [RHEA:70747]
  1,2-di-(9Z,12Z,15Z-octadecatrienoyl)-sn-glycero-3-phosphoethanolamine + S-adenosyl-L-methionine = 1,2-di-(9Z,12Z,15Z-octadecatrienoyl)-sn-glycero-3-phospho-N-methylethanolamine + S-adenosyl-L-homocysteine + H(+) [RHEA:70751]

Pathway: phosphatidylcholine biosynthesis (phospholipid metabolism) in Balaenoptera acutorostrata.
